Pathway: Sulfur relay system - Tenacibaculum tangerinum
KEGG pathway ttg04122
Organism: Tenacibaculum tangerinum (Prokaryotes > Bacteria > Bacteroidota > Tenacibaculum)
Projected from a reference pathway through KEGG orthologs, so not all of it need apply to this organism.
Only part of this genome's gene assignments is listed here.
Class: Genetic Information Processing > Folding, sorting and degradation

[Interactions and regulation (reference wiring, genes placed by orthology)]
  P8625_16205 [iscS] activates P8625_02000 [TST].
  moaD binds P8625_15530 [moeZR].
  moaD activates P8625_11940 [MOCS2B].
  P8625_16205 [iscS] activates P8625_15530 [moeZR].

[Genes]
  mnmA (P8625_02215): tRNA 2-thiouridine(34) synthase MnmA [K00566; EC 2.8.1.13]
  P8625_02000: sulfurtransferase [K01011; EC 2.8.1.1, 2.8.1.2]
  P8625_11940: molybdenum cofactor biosynthesis protein MoaE [K03635; EC 2.8.1.12]
  moaD (P8625_11870): sulfur-carrier protein [K03636]
  moaC (P8625_10315): cyclic pyranopterin monophosphate synthase MoaC [K03637; EC 4.6.1.17]
  moaA (P8625_10330): GTP 3',8-cyclase MoaA [K03639; EC 4.1.99.22]
  P8625_16205: cysteine desulfurase family protein [K04487; EC 2.8.1.7]
  P8625_15530: HesA\/MoeB\/ThiF family protein [K21147; EC 2.7.7.80, 2.7.7.-, 2.8.1.11, 2.8.1.-]
